Methylglyoxal degradation in Thiopseudomonas alkaliphila

Class: Secondary metabolite metabolism. Proteins placed by automatic annotation (unreviewed entries).

Sub-pathway: (R)-lactate from methylglyoxal
Step 1 of 2: lactoylglutathione lyase (EC 4.4.1.5). Genes: AKN88_00325 (A0A0K1XB74)
  (R)-S-lactoylglutathione = methylglyoxal + glutathione [RHEA:19069]
Step 2 of 2: hydroxyacylglutathione hydrolase (EC 3.1.2.6). Genes: gloB (AKN88_03135, A0A0K1XCR0)
  an S-(2-hydroxyacyl)glutathione + H2O = a 2-hydroxy carboxylate + glutathione + H(+) [RHEA:21864]
